# Secondary metabolism > phenolics > flavonoid biosynthesis > dihydroflavonols

Organism: Acer truncatum
Source: MapMan bin assignment (PLAZA 5.0)

Secondary metabolism > phenolics > flavonoid biosynthesis > dihydroflavonols > flavonoid 3'-hydroxylase (1):
- Atru.chr9.401

Secondary metabolism > phenolics > flavonoid biosynthesis > dihydroflavonols > flavonoid 3',5'-hydroxylase (1):
Atru.chr3.2953

Secondary metabolism > phenolics > flavonoid biosynthesis > dihydroflavonols > flavanone 3-hydroxylase (1):
- Atru.chr3.799

Identifier: 9.2.2.5
Parent bin: Secondary metabolism > phenolics > flavonoid biosynthesis
Child terms with annotated genes: Secondary metabolism > phenolics > flavonoid biosynthesis > dihydroflavonols > flavonoid 3'-hydroxylase (1); Secondary metabolism > phenolics > flavonoid biosynthesis > dihydroflavonols > flavonoid 3',5'-hydroxylase (1); Secondary metabolism > phenolics > flavonoid biosynthesis > dihydroflavonols > flavanone 3-hydroxylase (1)
